phosphatidylcholine biosynthesis I

Organism: Capsella grandiflora
Source: CgrandifloraCyc enzyme list, placed on PMN pathways by enzyme name (computationally predicted pathway/genome database)

Steps:
1. choline + ATP => H+ + phosphocholine + ADP (EC 2.7.1.32; CHOLINE-KINASE-RXN)
   enzyme: choline kinase, encoded by Cagra.3573s0001
2. H+ + phosphocholine + CTP => CDP-choline + diphosphate (EC 2.7.7.15; 2.7.7.15-RXN)
   enzyme: CTP:phosphocholine cytidylyltransferase, encoded by Cagra.1850s0014, Cagra.0352s0014
3. a 1,2-diacyl-sn-glycerol + CDP-choline => a phosphatidylcholine + CMP + H+ (EC 2.7.8.2; RXN-5781)
   enzyme: diacylglycerol cholinephosphotransferase, encoded by Cagra.3501s0148, Cagra.0417s0016

Genes (5): Cagra.3573s0001, Cagra.1850s0014, Cagra.0352s0014, Cagra.3501s0148, Cagra.0417s0016

Identifier: PWY3O-450
Synonyms: CDP-choline pathway; Kennedy pathway
Pathway class: Phosphatidylcholine Biosynthesis
Evidence in the reference record: author statement, computational
References: PMID 16807089

Summary (from the reference record of this pathway):
General Background Phosphatidylcholine is one of the major constituents of membrane phospholipids in eukaryotes (see superpathway of phospholipid biosynthesis II (plants)). It is also present in the membranes of some bacteria. The phosphatidylcholine biosynthetic pathways vary among different organisms. At least four alternative routes have been reported in plants (see 1-4 below, [PMID 16666397, 16666464, 11115895, 7998981, 15147879]). Additional routes were reported in animals and yeast (see 1 and 5 below, [PMID 438165, 16246068] and reviewed in [PMID 18204095, 17010666]) and bacteria (see 1, 5 and 6 below, [PMID 10858449, 14756787] and reviewed in [PMID 14663079, 20656373]). 1) The first pathway (depicted here) is a branch of the Kennedy pathway for the de novo biosynthesis of phosphatidylethanolamine (a phosphatidylethanolamine) and phosphatidylcholine (a phosphatidylcholine) in eukaryotes (reviewed in [PMID 20503434]) (see also phosphatidylethanolamine biosynthesis II). 2) The second pathway (phosphatidylcholine biosynthesis II) depends on three consecutive N-methylation steps that are carried out on phospho-bases, phosphoethanolamine, phospho-N-methylethanolamine, and phospho-N-dimethylethanolamine. 3) The third pathway (phosphatidylcholine biosynthesis III) depends on an initial N-methylation with phospho-base phosphoethanolamine, and followed by two downstream N-methylations on phosphatidyl-bases, phosphatidyl-N-methylethanolamine and phosphatidyl-N-dimethylethanolamine. In plants, phosphatidyl-N-methylethanolamine is believed to be derived from CDP-methylethanolamine, whereas in animals, it is a direct methylation product from phosphatidylethanolamine [PMID 438165]. 4) The fourth pathway (phosphatidylcholine biosynthesis IV) depends on two N-methylations with phospho-base phosphoethanolamine and phospho-N-methylethanolamine, followed by a downstream N-methylation on phosphatidyl-base phosphatidyl-N-dimethylethanolamine. 5) The fifth pathway (phosphatidylcholine biosynthesis V) depends on the direct conversion of the phosphatidyl-base phosphatidylethanolamine to phosphatidylcholine by successive methylations. 6) The sixth pathway (phosphatidylcholine biosynthesis VI) involves a one-step direct condensation of choline with CDP-diacylglycerol to form phosphatidylcholine by the bacterial enzyme phosphatidylcholine synthase (EC 2.7.8.24). About This Pathway This pathway depends on choline kinase and on the availability of choline. Animals obtain choline, an essential nutrient, primarily from the diet. They can also produce choline by conversion of phosphatidylethanolamine to phosphatidylcholine (see 5 above) followed by catabolism of phosphatidylcholine to choline (see pathway phospholipases) (reviewed in [PMID 18204095]). The yeast Saccharomyces cerevisiae also utilizes the pathway shown here, although the methylation pathway shown in phosphatidylcholine biosynthesis V is its primary pathway. In the pathway shown here, either exogenous choline is taken up by active transport, or endogenous choline can be obtained from phosphatidylcholine turnover (reviewed in [PMID 17010666, 16246068]). It is generally accepted that plants produce phosphatidylcholine via a mixed CDP-choline and methylation pathway (in [PMID 15147879]) (see pathway superpathway of phosphatidylcholine biosynthesis). Choline kinase activity has been reported from a number of plants such as Arabidopsis [PMID 15147879], soybean [PMID 8934624] and castor bean [PMID 2925673]. In Arabidopsis, this pathway is significant when the plants are under salt stress [PMID 2925673]. In addition, this pathway has been identified in the bacterium Treponema denticola [PMID 14756787].
